UMP biosynthesis via de novo pathway in Acidipropionibacterium virtanenii

Class: Pyrimidine metabolism. Proteins placed by automatic annotation (unreviewed entries).

Sub-pathway: (S)-dihydroorotate from bicarbonate
Step 1 of 3: carbamoyl-phosphate synthase (glutamine-hydrolyzing) (EC 6.3.5.5); glutaminase (EC 3.5.1.2). Genes: carA (JS278_01825, A0A344UUN6)
  hydrogencarbonate + L-glutamine + 2 ATP + H2O = carbamoyl phosphate + L-glutamate + 2 ADP + phosphate + 2 H(+) [RHEA:18633]
  L-glutamine + H2O = L-glutamate + NH4(+) [RHEA:15889]
Step 1 of 3: carbamoyl-phosphate synthase (glutamine-hydrolyzing) (EC 6.3.5.5); carbamoyl-phosphate synthase (ammonia) (EC 6.3.4.16). Genes: carB (JS278_01824, A0A344UUN5)
  hydrogencarbonate + L-glutamine + 2 ATP + H2O = carbamoyl phosphate + L-glutamate + 2 ADP + phosphate + 2 H(+) [RHEA:18633]
  hydrogencarbonate + NH4(+) + 2 ATP = carbamoyl phosphate + 2 ADP + phosphate + 2 H(+) [RHEA:18029]
Step 2 of 3: aspartate carbamoyltransferase (EC 2.1.3.2). Genes: pyrB (JS278_00166, A0A344UQ15)
  carbamoyl phosphate + L-aspartate = N-carbamoyl-L-aspartate + phosphate + H(+) [RHEA:20013]
Step 3 of 3: dihydroorotase (EC 3.5.2.3). Genes: pyrC (JS278_01826, A0A344UUN7)
  (S)-dihydroorotate + H2O = N-carbamoyl-L-aspartate + H(+) [RHEA:24296]

Sub-pathway: orotate from (S)-dihydroorotate (NAD(+) route)
Step 1 of 1: dihydroorotate dehydrogenase (NAD(+)) (EC 1.3.1.14). Genes: pyrDB (JS278_01822, A0A344UUN3)
  (S)-dihydroorotate + NAD(+) = orotate + NADH + H(+) [RHEA:13513]
  (S)-dihydroorotate + A = orotate + AH2 [RHEA:18073]

Sub-pathway: UMP from orotate
Step 1 of 2: orotate phosphoribosyltransferase (EC 2.4.2.10). Genes: pyrE_2 (JS278_01820, A0A344UUN1)
  orotidine 5'-phosphate + diphosphate = orotate + 5-phospho-alpha-D-ribose 1-diphosphate [RHEA:10380]
Step 2 of 2: orotidine-5'-phosphate decarboxylase (EC 4.1.1.23). Genes: pyrF (JS278_01821, A0A344UUN2)
  orotidine 5'-phosphate + H(+) = UMP + CO2 [RHEA:11596]

Not placed at a step:
Other members. Genes: pyrK (JS278_01823, A0A344UUN4), preA (JS278_02796, A0A344UXD3)
